Glycine, serine and threonine metabolism in unclassified Roseburia (metagenomic species pangenome msp_0576)
Subsystem of Gut microbiome atlas model msp_0576, a genome-scale metabolic model of unclassified Roseburia (metagenomic species pangenome msp_0576). It holds 17 reactions.
The model file names no subsystems; reactions are grouped by the subsystem or pathway that their identifiers have in BiGG, VMH, KEGG or MetaCyc, so a group may be only a fragment of its pathway.

1. ATP:L-aspartate 4-phosphotransferase (rxn00337), EC 2.7.2.4
   ATP + L-Aspartate + H+ <=> ADP + 4-Phospho-L-aspartate  (cytosol)

2. L-Aspartate-4-semialdehyde:NADP+ oxidoreductase (phosphorylating) (rxn01643), EC 1.2.1.11
   NADP + Phosphate + L-Aspartate4-semialdehyde <=> NADPH + 4-Phospho-L-aspartate  (cytosol)

3. L-O-Phosphoserine phosphohydrolase (rxn00420), EC 3.1.3.3
   H2O + phosphoserine => Phosphate + L-Serine + H+  (cytosol)

4. L-serine ammonia-lyase (rxn00165), EC 4.2.1.13, 4.3.1.15, 4.3.1.17, 4.3.1.19
   L-Serine => NH3 + Pyruvate  (cytosol)

5. 5,10-Methylenetetrahydrofolate:glycine hydroxymethyltransferase (rxn00692), EC 2.1.2.1
   H2O + Glycine + 5-10-Methylenetetrahydrofolate <=> L-Serine + Tetrahydrofolate  (cytosol)

6. L-Serine hydro-lyase (adding indoleglycerol-phosphate) (rxn01964), EC 4.2.1.20
   L-Serine + Indoleglycerol phosphate => H2O + L-Tryptophan + Glyceraldehyde3-phosphate  (cytosol)

7. Sarcosine:oxygen oxidoreductase (demethylating) (rxn00433), EC 1.5.3.1
   H2O + O2 + Sarcosine => H2O2 + Glycine + Formaldehyde  (cytosol)

8. Glycine:2-oxoglutarate aminotransferase (rxn00275), EC 2.6.1.4
   2-Oxoglutarate + Glycine <=> L-Glutamate + Glyoxalate  (cytosol)

9. 3-Phosphoserine:2-oxoglutarate aminotransferase (rxn02914), EC 2.6.1.52
   2-Oxoglutarate + phosphoserine <=> L-Glutamate + 3-Phosphonooxypyruvate  (cytosol)

10. L-2,4-diaminobutyrate:2-oxoglutarate 4-aminotransferase (rxn04786), EC 2.6.1.76
   L-Glutamate + L-Aspartate4-semialdehyde <=> 2-Oxoglutarate + L-2,4-Diaminobutyrate  (cytosol)

11. L-2,4-diaminobutanoate carboxy-lyase (rxn07465), EC 4.1.1.86
   H+ + L-2,4-Diaminobutyrate => CO2 + 1,3-Propanediamine  (cytosol)

12. 3-Phospho-D-glycerate:NAD+ 2-oxidoreductase (rxn01101), EC 1.1.1.95
   NADH + H+ + 3-Phosphonooxypyruvate => NAD + 3-Phosphoglycerate  (cytosol)

13. L-Cystathionine Lysteine-lyase (deaminating) (rxn00742), EC 4.4.1.1
   H2O + Cystathionine <=> NH3 + L-Cysteine + 2-Oxobutyrate  (cytosol)

14. ATP:L-homoserine O-phosphotransferase (rxn01300), EC 2.7.1.39
   ATP + L-Homoserine => ADP + O-Phospho-L-homoserine  (cytosol)

15. O-Phospho-L-homoserine phospho-lyase (adding water) (rxn01069), EC 4.2.3.1, 4.2.99.2
   H2O + O-Phospho-L-homoserine => Phosphate + H+ + L-Threonine  (cytosol)

16. L-threonine ammonia-lyase (rxn00737), EC 4.3.1.19
   L-Threonine => NH3 + 2-Oxobutyrate  (cytosol)

17. dihydrolipoylprotein:NAD+ oxidoreductase (rxn06493), EC 1.8.1.4
   NAD + Dihydrolipolprotein <=> NADH + H+ + Lipoylprotein  (cytosol)